Organism: Mesorhizobium plurifarium. Proteins placed by automatic annotation (unreviewed entries).

Sub-pathway: phenylpyruvate from prephenate
Step 1 of 1: prephenate dehydratase (EC 4.2.1.51). Genes: MPL3356_220245 (A0A090DL03)
  prephenate + H(+) = 3-phenylpyruvate + CO2 + H2O [RHEA:21648]

Pathway: L-phenylalanine biosynthesis (amino-acid biosynthesis) in Mesorhizobium plurifarium.
